Pathway: Viral life cycle - HIV-1 - Dickeya dadantii 3937
KEGG pathway ddd03250
Organism: Dickeya dadantii 3937 (Prokaryotes > Bacteria > Enterobacteria > Dickeya)
Projected from a reference pathway through KEGG orthologs, so not all of it need apply to this organism.
Class: Genetic Information Processing > Information processing in viruses

[Genes]
ppiA (Dda3937_04190): Peptidyl-prolyl cis-trans isomerase ppiA precursor [K03767; EC 5.2.1.8]
